701042.4 (emmamglass/ProbioticsAndWomensHealth): Cysteine and methionine metabolism
Organism: Mycobacterium marseillense
27 reactions and 36 genes.
The model file names no subsystems; reactions are grouped by the subsystem or pathway that their identifiers have in BiGG, VMH, KEGG or MetaCyc, so a group may be only a fragment of its pathway.
The model names genes by KEGG entries, such as thep:DYI95_005460. These are probably homologs, not this organism's own genes.

1. S-Methyl-5'-Thioadenosine:Phosphate S-Methyl-5-Thio-Alpha-D-Ribosyl-Transferase (rxn01022_c), EC 2.4.2.28
   methylthioribose-1-phosphate + Adenine → 5-Methylthioadenosine + Phosphate  (cytosol)
   Genes: thep:DYI95_005460 or mmal:CKJ54_21420 or thef:E1B22_09150 or tmr:Tmar_1098

2. Putrescine Aminopropyltransferase (rxn28988_c), EC 2.5.1.16
   S-Adenosylmethioninamine + Putrescine ⇌ H+ + 5-Methylthioadenosine + Spermidine  (cytosol)
   Genes: mmal:CKJ54_15465

3. S-Adenosylmethioninamine:Spermidine 3-Aminopropyltransferase (rxn34576_c), EC 2.5.1.16, 2.5.1.22
   H+ + 5-Methylthioadenosine + Spermine ⇌ Spermidine + S-Adenosylmethioninamine  (cytosol)
   Genes: mmal:CKJ54_15465

4. Serine Acetyltransferase (rxn27109_c), EC 2.3.1.30
   L-Serine + Acetyl-CoA ⇌ O-Acetyl-L-serine + CoA  (cytosol)
   Genes: mpl:Mpal_1220 or mmal:CKJ54_08840

5. Cysteine Synthase (rxn32343_c), EC 2.5.1.47, 2.5.1.65
   H2S + O-Acetyl-L-serine → Acetate + L-Cysteine  (cytosol)
   Genes: pfla:Pflav_073950 or mmal:CKJ54_08845 or mchi:AN480_01970

6. O-Acetyl-L-Homoserine Succinate-Lyase (Adding Cysteine) (rxn33298_c), EC 2.5.1.48
   O-Acetyl-L-homoserine + L-Cysteine → Acetate + H+ + Cystathionine  (cytosol)
   Genes: mmal:CKJ54_05395

7. O-Succinylhomoserine (Thiol)-Lyase (rxn28045_c), EC 2.5.1.48, 4.2.99.9
   L-Cysteine + O-Succinyl-L-homoserine → (2R)-2-azaniumyl-4-{[(2R)-2-azaniumyl-2-carboxylatoethyl]sulfanyl}butanoate + Succinate + H+  (cytosol)
   Genes: mmal:CKJ54_05395

8. Beta-cystathionase (rxn30634_c), EC 4.4.1.8
   H2O + (2R)-2-azaniumyl-4-{[(2R)-2-azaniumyl-2-carboxylatoethyl]sulfanyl}butanoate → NH3 + Pyruvate + Homocysteine  (cytosol)
   Genes: mmal:CKJ54_09235 or tta:Theth_1508

9. L-Cystine L-Cysteine-Lyase (Deaminating) (rxn01735_c), EC 4.4.1.1, 4.4.1.8
   L-Cystine + H2O ⇌ Thiocysteine + NH3 + Pyruvate  (cytosol)
   Genes: mmal:CKJ54_17505 or mmal:CKJ54_09235 or tta:Theth_1508

10. 3-Mercaptopyruvate:cyanide sulfurtransferase (rxn02229_c), EC 2.8.1.2
   Mercaptopyruvate + Sulfite ⇌ Pyruvate + H2S2O3  (cytosol)
   Genes: mmal:CKJ54_03240 or mmal:CKJ54_19660 or rop:ROP_30000 or gob:Gobs_1776 or mmal:CKJ54_09325 or bri:FDF13_08965

11. ADENOSYLHOMOCYSTEINASE-RXN (rxn33400_c), EC 3.3.1.1
   H2O + S-Adenosyl-homocysteine ⇌ Homocysteine + Adenosine  (cytosol)
   Genes: stl:stu0293 or mmal:CKJ54_19405

12. 5-Methyltetrahydrofolate:L-homocysteine S-methyltransferase (rxn35345_c), EC 2.1.1.13
   5-Methyltetrahydrofolate + Homocysteine ⇌ L-Methionine + Tetrahydrofolate  (cytosol)
   Genes: mmal:CKJ54_10765 or daa:AKL17_2636

13. L-methionine:oxidized-thioredoxin S-oxidoreductase (rxn06077_c), EC 1.8.4.13, 1.8.4.14
   H2O + L-Methionine + trdox ⇌ L-Methionine S-oxide + trdrd  (cytosol)
   Genes: mpo:Mpop_3912

14. Methionine Adenosyltransferase (rxn28979_c), EC 2.5.1.6
   H2O + ATP + L-Methionine → Phosphate + PPi + S-Adenosyl-L-methionine + H+  (cytosol)
   Genes: mmal:CKJ54_15020

15. S-Adenosyl-L-methionine:L-homocysteine S-methyltransferase (rxn00452_c), EC 2.1.1.10
   S-Adenosyl-L-methionine + Homocysteine → S-Adenosyl-homocysteine + L-Methionine + H+  (cytosol)
   Genes: mmal:CKJ54_07625

16. DNA (cytosine-5-)-methyltransferase (rxn35283_c), EC 2.1.1.37
   DNA cytosine + S-Adenosyl-L-methionine ⇌ DNA 5-methylcytosine + S-Adenosyl-homocysteine + H+  (cytosol)
   Genes: arca:HC352_00920 or cfc:CFLV_04935 or ank:AnaeK_3948

17. 5-Methyltetrahydropteroyltriglutamate---Homocysteine S-Methyltransferase (rxn35284_c), EC 2.1.1.14
   Homocysteine + 5-Methyltetrahydropteroyltri-L-glutamate → L-Methionine + Tetrahydropteroyltri-L-glutamate  (cytosol)
   Genes: mmal:CKJ54_05675

18. L-Cysteine Hydrogen-Sulfide-Lyase (Deaminating; Pyruvate-Forming) (rxn33352_c), EC 4.1.99.1, 4.4.1.1, 4.4.1.28
   H2O + L-Cysteine → NH3 + Pyruvate + H+ + H2S  (cytosol)
   Genes: mmal:CKJ54_17505 or mmal:CKJ54_09235 or tta:Theth_1508

19. O-Acetyl-L-Homoserine:Hydrogen Sulfide S-(3-Amino-3-Carboxypropyl)Transferase (rxn35281_c), EC 2.5.1.49, 4.2.99.10
   H2S + O-Acetyl-L-homoserine → Acetate + Homocysteine  (cytosol)
   Genes: mmal:CKJ54_19980

20. CGT (rxn34671_c), EC 2.6.1.1, 2.6.1.3
   L-Glutamate + Mercaptopyruvate ⇌ 2-Oxoglutarate + L-Cysteine  (cytosol)
   Genes: dge:Dgeo_1627

21. L-Cysteate:2-oxoglutarate aminotransferase (rxn33740_c), EC 2.6.1.1
   L-Cysteate + 2-Oxoglutarate ⇌ L-Glutamate + 3-Sulfopyruvate  (cytosol)
   Genes: dge:Dgeo_1627

22. 3-Sulfino-L-Alanine:2-Oxoglutarate Aminotransferase (rxn33295_c), EC 2.6.1.1
   3-Sulfinoalanine + 2-Oxoglutarate ⇌ 3-Sulfinopyruvate + L-Glutamate  (cytosol)
   Genes: dge:Dgeo_1627

23. (R)-2-hydroxyacid:NAD+ oxidoreductase (rxn04934_c), EC 1.1.1.272, 1.1.1.337
   (2R)-3-Sulfolactate + NAD ⇌ 3-Sulfopyruvate + NADH + H+  (cytosol)
   Genes: mmal:CKJ54_06275

24. Cysteine Dioxygenase (rxn34672_c), EC 1.13.11.20
   O2 + L-Cysteine ⇌ H+ + 3-Sulfinoalanine  (cytosol)
   Genes: msd:MYSTI_00948

25. Homoserine O-Succinyltransferase (rxn33981_c), EC 2.3.1.46
   Succinyl-CoA + L-Homoserine → CoA + O-Succinyl-L-homoserine  (cytosol)
   Genes: mmal:CKJ54_19985

26. METBALT-RXN (rxn27994_c), EC 2.5.1.48, 4.3.1.-
   O-Succinyl-L-homoserine + H2O → NH3 + Succinate + H+ + 2-Oxobutyrate  (cytosol)
   Genes: mmal:CKJ54_05395

27. Acetyl-CoA:L-homoserine O-acetyltransferase (rxn01303_c), EC 2.3.1.31
   Acetyl-CoA + L-Homoserine → CoA + O-Acetyl-L-homoserine  (cytosol)
   Genes: mmal:CKJ54_19985

Genes: thep:DYI95_005460, mmal:CKJ54_21420, thef:E1B22_09150, tmr:Tmar_1098, mpl:Mpal_1220, mmal:CKJ54_08840, stl:stu0293, mmal:CKJ54_19405, mmal:CKJ54_10765, daa:AKL17_2636, mmal:CKJ54_05395, mmal:CKJ54_06275, mpo:Mpop_3912, mmal:CKJ54_17505, mmal:CKJ54_09235, tta:Theth_1508, mmal:CKJ54_07625, pfla:Pflav_073950, mmal:CKJ54_08845, mchi:AN480_01970, mmal:CKJ54_05675, mmal:CKJ54_03240, mmal:CKJ54_19660, rop:ROP_30000, gob:Gobs_1776, mmal:CKJ54_09325, bri:FDF13_08965, arca:HC352_00920, cfc:CFLV_04935, ank:AnaeK_3948, mmal:CKJ54_19985, mmal:CKJ54_15020, mmal:CKJ54_19980, dge:Dgeo_1627, mmal:CKJ54_15465, msd:MYSTI_00948